Guanine degradation in Pseudomonas saponiphila

Class: Purine metabolism. Proteins placed by automatic annotation (unreviewed entries).

Sub-pathway: xanthine from guanine
Step 1 of 1: guanine deaminase (EC 3.5.4.3). Genes: SAMN05216178_4217 (A0A1H4RIZ0)
  guanine + H2O + H(+) = xanthine + NH4(+) [RHEA:14665]
